Organism: Mycobacterium tuberculosis H37Ra. Proteins placed by automatic annotation (unreviewed entries).

Sub-pathway: 7,8-diaminononanoate from 8-amino-7-oxononanoate (SAM route)
Step 1 of 1: adenosylmethionine--8-amino-7-oxononanoate transaminase (EC 2.6.1.62). Genes: bioA (MRA_1580, A5U2S5)
  (8S)-8-amino-7-oxononanoate + S-adenosyl-L-methionine = S-adenosyl-4-methylsulfanyl-2-oxobutanoate + (7R,8S)-7,8-diammoniononanoate [RHEA:16861]

Pathway: biotin biosynthesis (cofactor biosynthesis) in Mycobacterium tuberculosis H37Ra.
